Glutathione metabolism - Psychromonas ingrahamii
KEGG pathway pin00480
Organism: Psychromonas ingrahamii (Prokaryotes > Bacteria > other Gammaproteobacteria > Psychromonas)
Derived from the reference map by orthology, which does not show that the pathway is active here.
Class: Metabolism > Metabolism of other amino acids

Glutathione biosynthesis, glutamate => glutathione (module M00118, complete in this genome)
Step 1: L-Glutamate => gamma-L-Glutamyl-L-cysteine. ATP + L-Glutamate + L-Cysteine <=> ADP + Orthophosphate + gamma-L-Glutamyl-L-cysteine (R00894, EC 6.3.2.2). Catalysed by glutamate---cysteine ligase: Ping_3373.
Step 2: gamma-L-Glutamyl-L-cysteine => Glutathione. ATP + gamma-L-Glutamyl-L-cysteine + Glycine <=> ADP + Orthophosphate + Glutathione (R00497, EC 6.3.2.3). Catalysed by glutathione synthase: Ping_1287.

Further reactions
* 5-Oxoproline => L-Glutamate. ATP + 5-Oxoproline + 2 H2O <=> ADP + Orthophosphate + L-Glutamate (R00251, EC 3.5.2.9). Catalysed by 5-oxoprolinase (ATP-hydrolysing) subunit A: Ping_3547; 5-oxoprolinase (ATP-hydrolysing) subunit C: Ping_3549.
* NADPH + Glutathione disulfide => NADP+ + Glutathione. 2 Glutathione + NADP+ <=> Glutathione disulfide + NADPH + H+ (R00115, EC 1.8.1.7). Catalysed by glutathione reductase (NADPH): Ping_0507.
* Glutathione => Cys-Gly + L-Glutamate. Glutathione + H2O <=> Cys-Gly + L-Glutamate (R00494, EC 3.4.19.13). Catalysed by gamma-glutamyltranspeptidase / glutathione hydrolase: Ping_2396.
* Cys-Gly => Glycine + L-Cysteine. Cys-Gly + H2O <=> L-Cysteine + Glycine (R00899, EC 3.4.11.1, 3.4.11.2, 3.4.11.23, 3.4.13.-). Catalysed by leucyl aminopeptidase: Ping_0395; aminopeptidase N: Ping_2344; dipeptidase D: Ping_0894; PepB aminopeptidase: Ping_1331.
* Glutathione + L-Amino acid => (5-L-Glutamyl)-L-amino acid + Cys-Gly. Glutathione + L-Amino acid <=> Cys-Gly + (5-L-Glutamyl)-L-amino acid (R01262, EC 2.3.2.2). Catalysed by gamma-glutamyltranspeptidase / glutathione hydrolase: Ping_2396.
* Spermidine + Glutathione => Glutathionylspermidine. ATP + Glutathione + Spermidine <=> ADP + Orthophosphate + Glutathionylspermidine (R01917, EC 6.3.1.8). Catalysed by glutathionylspermidine amidase/synthetase: Ping_1235.
* Glutathionylspermidine => Spermidine + Glutathione. Glutathionylspermidine + H2O <=> Glutathione + Spermidine (R01918, EC 3.5.1.78). Catalysed by glutathionylspermidine amidase/synthetase: Ping_1235.
* RX + Glutathione => R-S-Glutathione. RX + Glutathione <=> Halide + R-S-Glutathione (R03522, EC 2.5.1.18). Catalysed by glutathione S-transferase: Ping_1043, Ping_1742, Ping_1792, Ping_2161, Ping_3700.
* R-S-Glutathione => R-S-Cysteinylglycine + L-Glutamate. R-S-Glutathione + H2O <=> R-S-Cysteinylglycine + L-Glutamate (R03916, EC 2.3.2.2). Catalysed by gamma-glutamyltranspeptidase / glutathione hydrolase: Ping_2396.
* R-S-Cysteinylglycine => S-Substituted L-cysteine + Glycine. R-S-Cysteinylglycine + H2O <=> S-Substituted L-cysteine + Glycine (R04951, EC 3.4.11.1, 3.4.11.2, 3.4.11.23, 3.4.13.-). Catalysed by leucyl aminopeptidase: Ping_0395; aminopeptidase N: Ping_2344; dipeptidase D: Ping_0894; PepB aminopeptidase: Ping_1331.
* Glutathione => Glutathione disulfide. 2 Glutathione + ROOH <=> Glutathione disulfide + H2O + ROH (R12578, EC 1.11.1.27). Catalysed by glutathione-dependent peroxiredoxin: Ping_3472; glutaredoxin/glutathione-dependent peroxiredoxin: Ping_2855.
* NADP+ => NADPH. Isocitrate + NADP+ <=> 2-Oxoglutarate + CO2 + NADPH + H+ (R00267, EC 1.1.1.42). Catalysed by isocitrate dehydrogenase: Ping_0983.
* NADP+ => NADPH. 6-Phospho-D-gluconate + NADP+ <=> D-Ribulose 5-phosphate + CO2 + NADPH + H+ (R01528, EC 1.1.1.44). Catalysed by 6-phosphogluconate dehydrogenase: Ping_2752, Ping_2937.
* NADP+ => NADPH. beta-D-Glucose 6-phosphate + NADP+ <=> D-Glucono-1,5-lactone 6-phosphate + NADPH + H+ (R02736, EC 1.1.1.363, 1.1.1.49). Catalysed by glucose-6-phosphate 1-dehydrogenase: Ping_2754.
* L-Ornithine => Putrescine. L-Ornithine <=> Putrescine + CO2 (R00670, EC 4.1.1.17). Catalysed by ornithine decarboxylase: Ping_1416.
* Putrescine => Spermidine. S-Adenosylmethioninamine + Putrescine <=> 5'-Methylthioadenosine + Spermidine (R01920, EC 2.5.1.16). Catalysed by spermidine synthase: Ping_0906.
* Cadaverine => Aminopropylcadaverine. S-Adenosylmethioninamine + Cadaverine <=> 5'-Methylthioadenosine + Aminopropylcadaverine (R08359, EC 2.5.1.16). Catalysed by spermidine synthase: Ping_0906.

Modules complete in this genome
* Glutathione biosynthesis, glutamate => glutathione (M00118)
